Complex: Predicted complex CRK-NR0B2
Organism: Homo sapiens
Complex Portal accession: CPX-20988

Components:
1. CRK (Adapter molecule crk, UniProt P46108)
2. NR0B2 (Nuclear receptor subfamily 0 group B member 2, UniProt Q15466)

hu.MAP: huMAP3_11775.1
Evidence: machine learning method evidence used in automatic assertion (ECO:0008004)